AMP biosynthesis via salvage pathway in Anaerobacillus isosaccharinicus

Class: Purine metabolism. Proteins placed by automatic annotation (unreviewed entries).

Sub-pathway: AMP from ADP
Step 1 of 1: adenylate kinase (EC 2.7.4.3). Genes: adk (AWH56_008110, A0A1S2MHG3)
  AMP + ATP = 2 ADP [RHEA:12973]

Sub-pathway: AMP from adenine
Step 1 of 1: adenine phosphoribosyltransferase (EC 2.4.2.7). Genes: apt (AWH56_001020, A0A1S2KU17)
  AMP + diphosphate = 5-phospho-alpha-D-ribose 1-diphosphate + adenine [RHEA:16609]
